Organism: Fragaria vesca
Source: MapMan bin assignment (PLAZA 5.0)

Genes assigned to this bin (8):
FvH4_5g00860, FvH4_5g02200, FvH4_5g22000, FvH4_5g26120, FvH4_6g02360, FvH4_6g17630, FvH4_7g13980, FvH4_7g28180

MapMan bin: RNA biosynthesis > transcriptional regulation > AHL transcription factor superfamily > clade-B transcription factor (AHL)
Identifier: 15.5.8.2
Parent bin: RNA biosynthesis > transcriptional regulation > AHL transcription factor superfamily
